MapMan bin: Cell wall organisation > cellulose > cellulose-hemicellulose network assembly > regulatory protein (KOBITO)
Species: Chenopodium quinoa
Database: MapMan bin assignment (PLAZA 5.0)
Identifier: 21.1.2.3
Parent bin: Cell wall organisation > cellulose > cellulose-hemicellulose network assembly

Genes assigned to this bin (6):
AUR62024531, AUR62026810, AUR62030400, LOC110707374, LOC110710560, LOC110716566
